EIF5A hypusination in Ordospora colligata OC4

Class: Protein modification. Proteins placed by automatic annotation (unreviewed entries).

Member: deoxyhypusine monooxygenase (EC 1.14.99.29). Genes: LIA1 (M896_070550, A0A0B2UKB0)
  [eIF5A protein]-deoxyhypusine + AH2 + O2 = [eIF5A protein]-hypusine + A + H2O [RHEA:14101]
